A KEGG organism pathway
Organism: Pectobacterium odoriferum (Prokaryotes > Bacteria > Enterobacteria > Pectobacterium)
Projected from a reference pathway through KEGG orthologs, so not all of it need apply to this organism.

[Reaction sequence 1]
1) L-Glutamine => Carbamoyl phosphate. 2 ATP + L-Glutamine + HCO3- + H2O <=> 2 ADP + Orthophosphate + L-Glutamate + Carbamoyl phosphate (R00575, EC 6.3.5.5). Catalysed by carbamoyl-phosphate synthase large subunit: carB (BCS7_18255); carbamoyl-phosphate synthase small subunit: BCS7_18260.
2) Carbamoyl phosphate => N-Carbamoyl-L-aspartate. Carbamoyl phosphate + L-Aspartate <=> Orthophosphate + N-Carbamoyl-L-aspartate (R01397, EC 2.1.3.2). Catalysed by aspartate carbamoyltransferase catalytic subunit: BCS7_01950; aspartate carbamoyltransferase regulatory subunit: BCS7_01945.
3) N-Carbamoyl-L-aspartate <=> (S)-Dihydroorotate. (S)-Dihydroorotate + H2O <=> N-Carbamoyl-L-aspartate (R01993, EC 3.5.2.3). Catalysed by dihydroorotase: BCS7_12600.
4) (S)-Dihydroorotate <=> Orotate. (S)-Dihydroorotate + Quinone <=> Orotate + Hydroquinone (R01868, EC 1.3.5.2). Catalysed by dihydroorotate dehydrogenase: BCS7_01675, BCS7_08950.
5) Orotate + 5-Phospho-alpha-D-ribose 1-diphosphate <=> Orotidine 5'-phosphate. Orotidine 5'-phosphate + Diphosphate <=> Orotate + 5-Phospho-alpha-D-ribose 1-diphosphate (R01870, EC 2.4.2.10). Catalysed by orotate phosphoribosyltransferase: pyrE (BCS7_00520), BCS7_01680.
6) Orotidine 5'-phosphate => UMP. Orotidine 5'-phosphate <=> UMP + CO2 (R00965, EC 4.1.1.23). Catalysed by orotidine-5'-phosphate decarboxylase: BCS7_11885.

[Reaction sequence 2]
1) UDP => dUDP. dUDP + Thioredoxin disulfide + H2O <=> Thioredoxin + UDP (R02018, EC 1.17.4.1). Catalysed by ribonucleoside-diphosphate reductase alpha chain: BCS7_05720, BCS7_15885; ribonucleoside-diphosphate reductase beta chain: BCS7_05715, BCS7_15890.
2) dUDP <=> dUTP. ATP + dUDP <=> ADP + dUTP (R02331, EC 2.7.4.6). Catalysed by nucleoside-diphosphate kinase: BCS7_15295.
3) dUTP => dUMP. dUTP + H2O <=> dUMP + Diphosphate (R02100, EC 3.6.1.23). Catalysed by dUTP diphosphatase: BCS7_00530.
4) dUMP => dTMP. dUMP + 5,10-Methylenetetrahydrofolate <=> Dihydrofolate + dTMP (R02101, EC 2.1.1.45). Catalysed by thymidylate synthase: BCS7_04795.
5) dTMP => dTDP. ATP + dTMP <=> ADP + dTDP (R02094, EC 2.7.4.9). Catalysed by dTMP kinase: BCS7_12525.
6) dTDP <=> dTTP. ATP + dTDP <=> ADP + dTTP (R02093, EC 2.7.4.6). Catalysed by nucleoside-diphosphate kinase: BCS7_15295.

[Reaction sequence 3]
1) UMP <=> UDP. ATP + UMP <=> ADP + UDP (R00158, EC 2.7.4.22). Catalysed by uridylate kinase: BCS7_05010.
2) UDP <=> UTP. ATP + UDP <=> ADP + UTP (R00156, EC 2.7.4.6). Catalysed by nucleoside-diphosphate kinase: BCS7_15295.
3) UTP => CTP. ATP + UTP + Ammonia <=> ADP + Orthophosphate + CTP (R00571, EC 6.3.4.2). Catalysed by CTP synthase: pyrG (BCS7_17065). Alternatively: ATP + UTP + L-Glutamine + H2O <=> ADP + Orthophosphate + CTP + L-Glutamate (R00573, EC 6.3.4.2). Catalysed by CTP synthase: pyrG.
4) CTP <=> CDP. ATP + CDP <=> ADP + CTP (R00570, EC 2.7.4.6). Catalysed by nucleoside-diphosphate kinase: BCS7_15295.

[Reaction sequence 4]
1) ADP => dADP. dADP + Thioredoxin disulfide + H2O <=> Thioredoxin + ADP (R02017, EC 1.17.4.1). Catalysed by ribonucleoside-diphosphate reductase alpha chain: BCS7_05720, BCS7_15885; ribonucleoside-diphosphate reductase beta chain: BCS7_05715, BCS7_15890.
2) dADP => dATP. ATP + dADP <=> ADP + dATP (R01137, EC 2.7.4.6). Catalysed by nucleoside-diphosphate kinase: BCS7_15295.
3) New starting compound: GDP => dGDP. dGDP + Thioredoxin disulfide + H2O <=> GDP + Thioredoxin (R02019, EC 1.17.4.1). Catalysed by ribonucleoside-diphosphate reductase alpha chain: BCS7_05720, BCS7_15885; ribonucleoside-diphosphate reductase beta chain: BCS7_05715, BCS7_15890.
4) dGDP => dGTP. ATP + dGDP <=> ADP + dGTP (R01857, EC 2.7.4.6). Catalysed by nucleoside-diphosphate kinase: BCS7_15295.
5) New starting compound: CDP => dCDP. dCDP + Thioredoxin disulfide + H2O <=> Thioredoxin + CDP (R02024, EC 1.17.4.1). Catalysed by ribonucleoside-diphosphate reductase alpha chain: BCS7_05720, BCS7_15885; ribonucleoside-diphosphate reductase beta chain: BCS7_05715, BCS7_15890.
6) dCDP <=> dCTP. ATP + dCDP <=> ADP + dCTP (R02326, EC 2.7.4.6). Catalysed by nucleoside-diphosphate kinase: BCS7_15295.
7) New starting compound: UDP => dUDP. Reaction R02018 (BCS7_05720, BCS7_15885, BCS7_05715, BCS7_15890), as in step 1 of reaction sequence 2.
8) dUDP <=> dUTP. Reaction R02331 (BCS7_15295), as in step 2 of reaction sequence 2.

[Further reactions]
  Uracil => (Z)-3-Ureidoacrylate peracid. Uracil + Reduced FMN + Oxygen <=> (Z)-3-Ureidoacrylate peracid + FMN (R09936, EC 1.14.99.46). Catalysed by flavin reductase: BCS7_10920.
  3-Oxopropanoate => 3-Hydroxypropanoate. 3-Hydroxypropanoate + NADP+ <=> 3-Oxopropanoate + NADPH + H+ (R09289, EC 1.1.1.-). Catalysed by 3-hydroxy acid dehydrogenase / malonic semialdehyde reductase: BCS7_10545.
  Uracil => UMP. UMP + Diphosphate <=> Uracil + 5-Phospho-alpha-D-ribose 1-diphosphate (R00966, EC 2.4.2.9). Catalysed by uracil phosphoribosyltransferase: upp (BCS7_05845).
  UMP => Uridine. UMP + H2O <=> Uridine + Orthophosphate (R00963, EC 3.1.3.5). Catalysed by 5'-nucleotidase / UDP-sugar diphosphatase: ushA (BCS7_05640).
  Uridine => UMP. ATP + Uridine <=> ADP + UMP (R00964, EC 2.7.1.48). Catalysed by uridine kinase: BCS7_06615.
  UMP => Uracil. UMP + H2O <=> Uracil + D-Ribose 5-phosphate (R12955, EC 3.2.2.10). Catalysed by pyrimidine/purine-5'-nucleotide nucleosidase: BCS7_04950.
  Uridine => UMP. UTP + Uridine <=> UDP + UMP (R00967). Catalysed by uridine kinase: BCS7_06615.
  Uridine => UMP. GTP + Uridine <=> GDP + UMP (R00968, EC 2.7.1.48). Catalysed by uridine kinase: BCS7_06615.
  Uridine => UMP. ITP + Uridine <=> IDP + UMP (R00970). Catalysed by uridine kinase: BCS7_06615.
  Uridine <=> Uracil. Uridine + Orthophosphate <=> Uracil + alpha-D-Ribose 1-phosphate (R01876, EC 2.4.2.2, 2.4.2.3). Catalysed by uridine phosphorylase: BCS7_00725; purine/pyrimidine-nucleoside phosphorylase: BCS7_05245.
  Uridine => UMP. dGTP + Uridine <=> dGDP + UMP (R01880). Catalysed by uridine kinase: BCS7_06615.
  Uridine => UMP. dTTP + Uridine <=> dTDP + UMP (R02097). Catalysed by uridine kinase: BCS7_06615.
  Uridine => UMP. dCTP + Uridine <=> dCDP + UMP (R02327). Catalysed by uridine kinase: BCS7_06615.
  Uridine => UMP. dUTP + Uridine <=> dUDP + UMP (R02332). Catalysed by uridine kinase: BCS7_06615.
  dUMP => dUDP. ATP + dUMP <=> ADP + dUDP (R02098, EC 2.7.4.9). Catalysed by dTMP kinase: BCS7_12525.
  dUMP => Deoxyuridine. dUMP + H2O <=> Deoxyuridine + Orthophosphate (R02102, EC 3.1.3.5, 3.1.3.89). Catalysed by 5'-deoxynucleotidase: BCS7_14170; 5'-nucleotidase / UDP-sugar diphosphatase: ushA.
  Deoxyuridine => dUMP. ATP + Deoxyuridine <=> ADP + dUMP (R02099, EC 2.7.1.21). Catalysed by thymidine kinase: BCS7_10230.
  Deoxyuridine <=> Uracil. Deoxyuridine + Orthophosphate <=> Uracil + 2-Deoxy-D-ribose 1-phosphate (R02484, EC 2.4.2.3, 2.4.2.4). Catalysed by uridine phosphorylase: BCS7_00725; thymidine phosphorylase: BCS7_03075.
  dTMP => Thymidine. dTMP + H2O <=> Thymidine + Orthophosphate (R01569, EC 3.1.3.5, 3.1.3.89). Catalysed by 5'-deoxynucleotidase: BCS7_14170; 5'-nucleotidase / UDP-sugar diphosphatase: ushA.
  Thymidine => dTMP. ATP + Thymidine <=> ADP + dTMP (R01567, EC 2.7.1.21). Catalysed by thymidine kinase: BCS7_10230.
  dTMP => Thymine. dTMP + H2O <=> Thymine + 2-Deoxy-D-ribose 1-phosphate (R12956, EC 3.2.2.10). Catalysed by pyrimidine/purine-5'-nucleotide nucleosidase: BCS7_04950.
  Thymidine <=> Thymine + 2-Deoxy-D-ribose 1-phosphate. Thymidine + Orthophosphate <=> Thymine + 2-Deoxy-D-ribose 1-phosphate (R01570, EC 2.4.2.2, 2.4.2.4). Catalysed by thymidine phosphorylase: BCS7_03075; purine/pyrimidine-nucleoside phosphorylase: BCS7_05245.
  dTTP => dTMP. dTTP + H2O <=> dTMP + Diphosphate (R11323, EC 3.6.1.9, 3.6.1.-). Catalysed by nucleoside triphosphate diphosphatase: mazG (BCS7_17070); nucleoside triphosphate pyrophosphatase: BCS7_01335.
  UTP => UMP. UTP + H2O <=> UMP + Diphosphate (R00662, EC 3.6.1.9, 3.6.1.-). Catalysed by nucleoside triphosphate diphosphatase: mazG; nucleoside triphosphate pyrophosphatase: BCS7_01335; UTP pyrophosphatase: BCS7_17565.
  UTP => dUTP. UTP + Formate <=> dUTP + CO2 + H2O (R11635, EC 1.1.98.6). Catalysed by ribonucleoside-triphosphate reductase (formate): BCS7_01915.
  CTP => CMP. CTP + H2O <=> CMP + Diphosphate (R00515, EC 3.6.1.9, 3.6.1.-). Catalysed by nucleoside triphosphate diphosphatase: mazG; nucleoside triphosphate pyrophosphatase: BCS7_01335.
  CMP => Cytosine. CMP + H2O <=> Cytosine + D-Ribose 5-phosphate (R00510, EC 3.2.2.10). Catalysed by pyrimidine/purine-5'-nucleotide nucleosidase: BCS7_04950.
  Cytosine <=> Cytidine. Cytidine + Orthophosphate <=> Cytosine + alpha-D-Ribose 1-phosphate (R02296, EC 2.4.2.2). Catalysed by purine/pyrimidine-nucleoside phosphorylase: BCS7_05245.
  Cytidine => CMP. ATP + Cytidine <=> ADP + CMP (R00513, EC 2.7.1.48). Catalysed by uridine kinase: BCS7_06615.
  CMP => Cytidine. CMP + H2O <=> Cytidine + Orthophosphate (R00511, EC 3.1.3.5). Catalysed by 5'-nucleotidase / UDP-sugar diphosphatase: ushA.
  Cytidine => CMP. UTP + Cytidine <=> UDP + CMP (R00516). Catalysed by uridine kinase: BCS7_06615.
  CMP <=> CDP. ATP + CMP <=> ADP + CDP (R00512, EC 2.7.4.25). Catalysed by CMP/dCMP kinase: BCS7_08680.
  dCMP => Deoxycytidine. dCMP + H2O <=> Deoxycytidine + Orthophosphate (R01664, EC 3.1.3.5, 3.1.3.89). Catalysed by 5'-deoxynucleotidase: BCS7_14170; 5'-nucleotidase / UDP-sugar diphosphatase: ushA.
  dCMP <=> dCDP. ATP + dCMP <=> ADP + dCDP (R01665, EC 2.7.4.25). Catalysed by CMP/dCMP kinase: BCS7_08680.
  2'-Deoxy-5-hydroxymethylcytidine-5'-diphosphate => 2'-Deoxy-5-hydroxymethylcytidine-5'-triphosphate. 2'-Deoxy-5-hydroxymethylcytidine-5'-diphosphate + ATP <=> 2'-Deoxy-5-hydroxymethylcytidine-5'-triphosphate + ADP (R00139, EC 2.7.4.6). Catalysed by nucleoside-diphosphate kinase: BCS7_15295.
  Deoxycytidine => Deoxyuridine. Deoxycytidine + H2O <=> Deoxyuridine + Ammonia (R02485, EC 3.5.4.5). Catalysed by cytidine deaminase: BCS7_07520.
  dCTP => dUTP. dCTP + H2O <=> dUTP + Ammonia (R02325, EC 3.5.4.13). Catalysed by dCTP deaminase: BCS7_06620.
  Cytidine => CMP. GTP + Cytidine <=> GDP + CMP (R00517, EC 2.7.1.48). Catalysed by uridine kinase: BCS7_06615.
  Cytidine => CMP. dATP + Cytidine <=> dADP + CMP (R01548). Catalysed by uridine kinase: BCS7_06615.
  Cytidine => Uridine. Cytidine + H2O <=> Uridine + Ammonia (R01878, EC 3.5.4.5). Catalysed by cytidine deaminase: BCS7_07520.
  Cytidine => CMP. dGTP + Cytidine <=> dGDP + CMP (R02091). Catalysed by uridine kinase: BCS7_06615.
  Cytidine => CMP. dCTP + Cytidine <=> dCDP + CMP (R02371). Catalysed by uridine kinase: BCS7_06615.
  Cytidine => CMP. dUTP + Cytidine <=> dUDP + CMP (R02372). Catalysed by uridine kinase: BCS7_06615.
  CTP => dCTP. CTP + Formate <=> dCTP + CO2 + H2O (R11636, EC 1.1.98.6). Catalysed by ribonucleoside-triphosphate reductase (formate): BCS7_01915.
  2',3'-Cyclic UMP => 3'-UMP. 2',3'-Cyclic UMP + H2O <=> 3'-UMP (R03538, EC 3.1.4.16). Catalysed by 2',3'-cyclic-nucleotide 2'-phosphodiesterase / 3'-nucleotidase: BCS7_00070, cpdB (BCS7_17255).
  3'-UMP => Uridine. 3'-UMP + H2O <=> Uridine + Orthophosphate (R01877, EC 3.1.3.6). Catalysed by 2',3'-cyclic-nucleotide 2'-phosphodiesterase / 3'-nucleotidase: BCS7_00070, cpdB.
  2',3'-Cyclic CMP => 3'-CMP. 2',3'-Cyclic CMP + H2O <=> 3'-CMP (R03929, EC 3.1.4.16). Catalysed by 2',3'-cyclic-nucleotide 2'-phosphodiesterase / 3'-nucleotidase: BCS7_00070, cpdB.
  3'-CMP => Cytidine. 3'-CMP + H2O <=> Cytidine + Orthophosphate (R02370, EC 3.1.3.6). Catalysed by 2',3'-cyclic-nucleotide 2'-phosphodiesterase / 3'-nucleotidase: BCS7_00070, cpdB.

[Compounds on the reference map, across all species]
UDP; DNA; RNA; CMP; CTP; L-Glutamine; UTP; Urea; beta-Alanine; UMP; Uracil; CDP; 5-Phospho-alpha-D-ribose 1-diphosphate; Carbamoyl phosphate; Thymine; Thymidine; 3-Oxopropanoate; dCMP; Orotate; Uridine; (S)-Dihydroorotate; dTDP; dTMP; dUMP; Cytosine; Malonate; 5,6-Dihydrouracil; N-Carbamoyl-L-aspartate; dCTP; dTTP; dUTP; Cytidine; Deoxyuridine; 2-Deoxy-D-ribose 1-phosphate; dCDP; Barbiturate; Deoxycytidine; 3',5'-Cyclic CMP; 3-Hydroxypropanoate; Orotidine 5'-phosphate; Pseudouridine 5'-phosphate; (R)-3-Amino-2-methylpropanoate; dUDP; 3'-UMP; Carbamate; Pseudouridine; Methylmalonate; 2',3'-Cyclic CMP; 2',3'-Cyclic UMP; 5-Methylcytosine; 3-Ureidopropionate; 5-Hydroxymethyldeoxycytidylate; 5-Methylbarbiturate; 3'-CMP; P1,P4-Bis(5'-uridyl) tetraphosphate; 2'-Deoxy-5-hydroxymethylcytidine-5'-diphosphate; 2'-Deoxy-5-hydroxymethylcytidine-5'-triphosphate; 3-Oxo-3-ureidopropanoate; (Z)-3-Ureidoacrylate peracid; (Z)-3-Peroxyaminoacrylate; Aminoacrylate; Ureidoacrylate; 3-Oxo-3-ureidoisobutyrate; (R)-5,6-Dihydrothymine; (R)-3-Ureidoisobutyrate; 3',5'-Cyclic UMP

This pathway is Pyrimidine metabolism - Pectobacterium odoriferum.
KEGG pathway pcv00240
Class: Metabolism > Nucleotide metabolism

[Modules complete in this genome]
  De novo pyrimidine biosynthesis, glutamine (+ PRPP) => UMP (M00051)
  Pyrimidine ribonucleotide biosynthesis, UMP => UDP/UTP,CDP/CTP (M00052)
  Deoxyribonucleotide biosynthesis, ADP/GDP/CDP/UDP => dATP/dGTP/dCTP/dUTP (M00053)
  Pyrimidine deoxyribonucleotide biosynthesis, UDP => dTTP (M00938)

[Related pathways]
  Pentose phosphate pathway; Arginine biosynthesis; Alanine, aspartate and glutamate metabolism; Valine, leucine and isoleucine degradation; beta-Alanine metabolism
